Organism: Quercus suber
Source: CorkoakCyc enzyme list, placed on PMN pathways by enzyme name (computationally predicted pathway/genome database)

Steps:
1. 2 catechol + dioxygen => 2 H2O + 2 1,2-benzoquinone (EC 1.10.3.1)
   enzyme: catechol oxidase, encoded by LOC112004047, LOC112025363, LOC112008720, LOC112034957, LOC112037007, LOC112040359

Genes (6): LOC112004047, LOC112025363, LOC112008720, LOC112034957, LOC112037007, LOC112040359

The pathway described above is: o-diquinones biosynthesis

Identifier: PWY-6752
Synonyms: biosynthesis of o-diquinones; fruit browning
Pathway class: Aromatic Compound Biosynthesis
Expected taxonomic range: Embryophyta
Expected taxonomic range: Embryophyta
References: PMID 20039636, 7948897, 15826049, 7678763, 8098228

Summary (from the reference record of this pathway):
One of the reasons for fruit browning is the catalytic oxidation of phenolic substrates by polyphenoloxidase (PPO). Polyphenol oxidases catalyze two distinct reactions: the hydroxylation of monophenols to o-diphenols (EC 1.14.18.1), and the dehydrogenation of o-dihydroxyphenols to o-quinones (EC 1.10.3.1). The products of the latter reaction are strong electrophiles that autoxidize, forming melanin, and are also capable of covalently modifying and crosslinking a variety of cellular nucleophiles. The formation of quinone adducts, usually brown or black, is the primary effect of PPO on fruit browning [PMID 7678763]. Some PPO endogenous substrates that have been identified in the pericarp tissues include flavan-3-ols and their dimers in lychee and longan, proanthocyanidins, (+)-catechin, and phlorizin in apple, dopamine in banana, and (-)-epicatechin and proanthocyanidin A2 in rambutan [PMID 20722899]. This pathway shows the biosynthesis of a typical o-diquinone, 1,2-benzoquinone, by the action of catechol oxidases in potato tubers [PMID 7678763] and fruits of tomato plants [PMID 8098228]. In tomato the PPOs belong to a gene family of seven members. They fall into three structural classes and all are located on chromosome 8. The PPOs encode copper-binding sites typical of bacterial and fungal PPOs [PMID 8098228]. Understanding this pathway is crucial to finding ways of delaying or preventing browning, as pericarp browning of fruits has serious commercial implications for storage and transport
